Organism: Rattus norvegicus (translated from human by orthology)

Regulation collected from pathway and interaction resources:
Camk2g acts on [this gene product] [HPRD, PhosphoPoint, PhosphoSite, SIGNOR, iPTMnet, phosphoELM; PMID 11825621]
Camk4 (Calcium/calmodulin-dependent protein kinase type IV) acts on [this gene product] [PhosphoNetworks, phosphoELM; PMID 11825621]
Signalling regulators without a cited paper, each acts on [this gene product]: Camk2a [HPRD, PhosphoSite, iPTMnet, phosphoELM]
Signalling regulators without a cited paper, each activates [this gene product]: Hk1 [KEGG]
Phosphorylation at Ser214 by Camk2g [HPRD, KEA, PhosphoSite, SIGNOR, phosphoELM; PMID 11825621]; Camk4 [KEA, PhosphoNetworks; PMID 11825621]; Camk2a [HPRD, PhosphoSite, phosphoELM]

Target: Spr
Identifier: P18297
Protein name: Sepiapterin reductase